Protein translocation > nucleus > nuclear pore complex (NPC) > transmembrane ring
Spirodela polyrhiza, MapMan bin assignment (MapMan store resource 545)

Identifier: 23.5.1.4
Parent bin: Protein translocation > nucleus > nuclear pore complex (NPC)
Child terms with annotated genes: Protein translocation > nucleus > nuclear pore complex (NPC) > transmembrane ring > nucleoporin (GP210) (2); Protein translocation > nucleus > nuclear pore complex (NPC) > transmembrane ring > nucleoporin (NDC1) (1)

Protein translocation > nucleus > nuclear pore complex (NPC) > transmembrane ring > nucleoporin (GP210) (2):
spipo13g0037400, spipo13g0037500

Protein translocation > nucleus > nuclear pore complex (NPC) > transmembrane ring > nucleoporin (NDC1) (1):
- spipo1g0050200
